5-phospho-alpha-D-ribose 1-diphosphate biosynthesis in Amycolatopsis dendrobii

Class: Metabolic intermediate biosynthesis. Proteins placed by automatic annotation (unreviewed entries).

Sub-pathway: 5-phospho-alpha-D-ribose 1-diphosphate from D-ribose 5-phosphate (route I)
Step 1 of 1: ribose-phosphate diphosphokinase (EC 2.7.6.1). Genes: prs (H4281_05540, A0A7W3VT23)
  D-ribose 5-phosphate + ATP = 5-phospho-alpha-D-ribose 1-diphosphate + AMP + H(+) [RHEA:15609]
